A KEGG organism pathway
Organism: Gemmatimonas phototrophica (Prokaryotes > Bacteria > Gemmatimonadota > Gemmatimonas)
Projected from a reference pathway through KEGG orthologs, so not all of it need apply to this organism.
Only part of this genome's gene assignments is listed here.

Reactions
Itaconate <=> Itaconyl-CoA. ATP + Itaconate + CoA <=> ADP + Orthophosphate + Itaconyl-CoA (R02404, EC 6.2.1.5). Catalysed by succinyl-CoA synthetase alpha subunit: GEMMAAP_08920; succinyl-CoA synthetase beta subunit: sucC (GEMMAAP_08925).

Name of this pathway: C5-Branched dibasic acid metabolism - Gemmatimonas phototrophica
KEGG pathway gph00660
Class: Metabolism > Carbohydrate metabolism
